1796606.3 (emmamglass/ProbioticsAndWomensHealth): Starch and sucrose metabolism
Organism: Cupriavidus nantongensis
12 reactions and 17 genes.
The model file names no subsystems; reactions are grouped by the subsystem or pathway that their identifiers have in BiGG, VMH, KEGG or MetaCyc, so a group may be only a fragment of its pathway.
Gene identifiers with a prefix, such as cti:RALTA_A0582, appear to be sequence matches in KEGG and can belong to other species.

1. Udp-Glucuronate Decarboxylase, EC 4.1.1.35
   UDPglucuronate + H+ → UDP-xylose + CO2  (cytosol)
   Genes: cti:RALTA_A0582

2. UDP glucuronic epimerase, EC 5.1.3.6
   UDPglucuronate ⇌ UDPgalacturonate  (cytosol)
   Genes: deo:CAY53_10930

3. D-Glucoside glucohydrolase, EC 3.2.1.21
   D-Glucoside + H2O ⇌ ROH + D-Glucose  (cytosol)
   Genes: noa:BKM31_32915 or lxy:O159_27230 or now:GBF35_11770

4. Alpha,Alpha-Trehalase (Vacuolar), EC 3.2.1.28
   H2O + TRHL ⇌ 2 D-Glucose  (cytosol)
   Genes: cti:RALTA_B1813

5. Cellobiose Glucohydrolase, EC 3.2.1.21
   CELB + H2O ⇌ 2 beta-D-Glucose  (cytosol)
   Genes: noa:BKM31_32915 or lxy:O159_27230 or now:GBF35_11770

6. Ctp:Alpha-D-Glucose-1-Phosphate Cytidylyltransferase, EC 2.7.7.33
   CTP + Glucose-1-phosphate ⇌ CDP-glucose + PPi  (cytosol)
   Genes: ccup:BKK81_24455

7. maltose glucohydrolase, EC 3.2.1.20
   Maltose + H2O ⇌ 2 ALPHA-D-GLUCOSE  (cytosol)
   Genes: dco:SAMEA4475696_1400 or cgd:CR3_2019

8. R06088, EC 3.2.1.20, 3.2.1.26, 3.2.1.48
   H2O + Sucrose ⇌ FRUCTOSE + ALPHA-D-GLUCOSE  (cytosol)
   Genes: dco:SAMEA4475696_1400 or cgd:CR3_2019

9. Maltose alpha-D-glucosylmutase, EC 5.4.99.16
   Maltose ⇌ TRHL  (cytosol)
   Genes: cti:RALTA_B1365 or cgd:CR3_2018

10. R06228, EC 3.1.3.12
   Trehalose 6-phosphate + H2O ⇌ TRHL + Phosphate  (cytosol)
   Genes: mche:BB28_02750 or msao:MYCSP_02465 or cti:RALTA_A0370

11. 1,4-alpha-D-Glucan:orthophosphate alpha-D-glucosyltransferase, EC 2.4.1.1
   Amylose + Glucose-1-phosphate ⇌ Phosphate + Starch  (cytosol)
   Genes: cti:RALTA_B1368 or cti:RALTA_B1369

12. Udpglucose:D-Glucose-6-Phosphate 1-Alpha-D-Glucosyltransferase, Nucleus, EC 2.4.1.15
   UDP-glucose + 6-O-phosphonato-alpha-D-glucopyranose ⇌ UDP + Trehalose 6-phosphate  (cytosol)
   Genes: cti:RALTA_A0372

Genes: mche:BB28_02750, msao:MYCSP_02465, cti:RALTA_A0370, cti:RALTA_A0582, deo:CAY53_10930, noa:BKM31_32915, lxy:O159_27230, now:GBF35_11770, ccup:BKK81_24455, cti:RALTA_B1813, dco:SAMEA4475696_1400, cgd:CR3_2019, cti:RALTA_B1365, cgd:CR3_2018, cti:RALTA_B1368, cti:RALTA_B1369, cti:RALTA_A0372